MapMan bin: RNA biosynthesis > transcriptional regulation > transcriptional repression > LEUNIG-SEUSS repressor complex > component LUG/LUH
Species: Asparagus officinalis
Database: MapMan bin assignment (PLAZA 5.0)
Identifier: 15.5.51.6.1
Parent bin: RNA biosynthesis > transcriptional regulation > transcriptional repression > LEUNIG-SEUSS repressor complex

Genes assigned to this bin (3):
- evm.TU.AsparagusV1_01.2203.V1.1
- evm.TU.AsparagusV1_04.166.V1.1
- evm.TU.AsparagusV1_07.1976.V1.1
